Tetrahydrofolate biosynthesis in Pseudonocardia alni

Class: Cofactor biosynthesis. Proteins placed by automatic annotation (unreviewed entries).

Sub-pathway: 2-amino-4-hydroxy-6-hydroxymethyl-7,8-dihydropteridine diphosphate from 7,8-dihydroneopterin triphosphate
Step 3 of 4: dihydroneopterin aldolase (EC 4.1.2.25). Genes: HDA37_003432 (A0A852W2E5)
  7,8-dihydroneopterin = 6-hydroxymethyl-7,8-dihydropterin + glycolaldehyde [RHEA:10540]
Step 4 of 4: 2-amino-4-hydroxy-6-hydroxymethyldihydropteridine diphosphokinase (EC 2.7.6.3). Genes: HDA37_003433 (A0A852W1W3)
  6-hydroxymethyl-7,8-dihydropterin + ATP = (7,8-dihydropterin-6-yl)methyl diphosphate + AMP + H(+) [RHEA:11412]

Sub-pathway: 7,8-dihydrofolate from 2-amino-4-hydroxy-6-hydroxymethyl-7,8-dihydropteridine diphosphate and 4-aminobenzoate
Step 1 of 2: dihydropteroate synthase (EC 2.5.1.15). Genes: HDA37_001797 (A0A852W7T9), HDA37_003431 (A0A852WBG2)
  (7,8-dihydropterin-6-yl)methyl diphosphate + 4-aminobenzoate = 7,8-dihydropteroate + diphosphate [RHEA:19949]

Not placed at a step:
Other members. Genes: HDA37_003063 (A0A852W0U9)
